One subsystem of AGORA2 Paeniclostridium sordellii R15892, a genome-scale metabolic model of Paeniclostridium sordellii R15892, version 2.01: 4 reactions and 5 genes.
Reactions are grouped by the subsystem they have in other AGORA2 strains.

- Dimethylallyl diphosphate + Isopentenyl diphosphate => Geranyl diphosphate + Diphosphate in the cytoplasm. Dimethylallyltranstransferase (EC 2.5.1.1), encoded by Paeniclostridium_sordellii_R15892__.RAST.CDS.2181 and unknown genes. Rhea 22411; KEGG R01658; MetaNetX MNXR97512.
- Geranyl diphosphate + Isopentenyl diphosphate => Farnesyl diphosphate + Diphosphate in the cytoplasm. Geranyltranstransferase (EC 2.5.1.10), encoded by unknown genes and Paeniclostridium_sordellii_R15892__.RAST.CDS.2181. Rhea 19364; KEGG R02003; MetaNetX MNXR99634.
- Farnesyl diphosphate + Isopentenyl diphosphate => 2-trans,6-trans,10-trans-geranylgeranyl diphosphate(3-) + Diphosphate in the cytoplasm. Farnesyltranstransferase (EC 2.5.1.29), encoded by Paeniclostridium_sordellii_R15892__.RAST.CDS.2821 or Paeniclostridium_sordellii_R15892__.RAST.CDS.2726. MetaNetX MNXR55435.
- Farnesyl diphosphate + Isopentenyl diphosphate => Diphosphate + trans,trans,cis-Geranylgeranyl diphosphate in the cytoplasm. Farnesyltranstransferase (Trans, Trans, Cis-Geranylgeranyl Diphosphate-Generating) (EC 2.5.1.-), encoded by Paeniclostridium_sordellii_R15892__.RAST.CDS.2493 or Paeniclostridium_sordellii_R15892__.RAST.CDS.2040. MetaNetX MNXR99666.

Genes: Paeniclostridium_sordellii_R15892__.RAST.CDS.2181, Paeniclostridium_sordellii_R15892__.RAST.CDS.2821, Paeniclostridium_sordellii_R15892__.RAST.CDS.2726, Paeniclostridium_sordellii_R15892__.RAST.CDS.2493, Paeniclostridium_sordellii_R15892__.RAST.CDS.2040

Subsystem: Cholesterol metabolism